Organism: Quercus lobata
Source: MapMan bin assignment (PLAZA 5.0)

Genes assigned to this bin (2):
- FTSH11 (FTSH protease 11)
- FTSH4 (FTSH protease 4)

MapMan bin: Protein homeostasis > proteolysis > metallopeptidase activities > FtsH endopeptidase activities > FtsH mitochondrial protease complexes > component FtsH4/11
Identifier: 19.4.5.8.1.1
Parent bin: Protein homeostasis > proteolysis > metallopeptidase activities > FtsH endopeptidase activities > FtsH mitochondrial protease complexes
